# RNA processing > pre-mRNA splicing > U2-type-intron-specific major spliceosome > U4/U6 small nuclear ribonucleoprotein particle (snRNP) > protein factor (PRPF4)

Organism: Lupinus albus
Source: MapMan bin assignment (PLAZA 5.0)

Genes assigned to this bin (1):
- Lalb_Chr21g0305241

Identifier: 16.2.1.3.2
Parent bin: RNA processing > pre-mRNA splicing > U2-type-intron-specific major spliceosome > U4/U6 small nuclear ribonucleoprotein particle (snRNP)
